# Quorum sensing - Rhodococcus gordoniae
KEGG pathway rgor02024
Organism: Rhodococcus gordoniae (Prokaryotes > Bacteria > Actinomycetota > Rhodococcus)
Genes are placed on KEGG's reference pathway by orthology. The organism may not use every step.
Class: Cellular Processes > Cellular community - prokaryotes

## Genes
* NMQ04_12250: anthranilate synthase component I [K01657; EC 4.1.3.27]
* NMQ04_03795: 3-deoxy-7-phosphoheptulonate synthase [K01626; EC 2.5.1.54]
* NMQ04_12755: 3-deoxy-7-phosphoheptulonate synthase class II [K01626; EC 2.5.1.54]
* NMQ04_21310: response regulator [K07667]
* NMQ04_13670: glutamate decarboxylase [K01580; EC 4.1.1.15]
* NMQ04_11955: ABC transporter substrate-binding protein [K01999]
* NMQ04_11935: branched-chain amino acid ABC transporter permease [K01997]
* NMQ04_11940: branched-chain amino acid ABC transporter permease [K01998]
* NMQ04_11945: ABC transporter ATP-binding protein [K01995]
* NMQ04_19020: ABC transporter ATP-binding protein [K01995]
* NMQ04_11950: ABC transporter ATP-binding protein [K01996]
* NMQ04_19015: ABC transporter ATP-binding protein [K01996]
* NMQ04_00465: long-chain fatty acid--CoA ligase [K01897; EC 6.2.1.3]
* NMQ04_06200: long-chain fatty acid--CoA ligase [K01897; EC 6.2.1.3]
* NMQ04_07090: long-chain fatty acid--CoA ligase [K01897; EC 6.2.1.3]
* NMQ04_10850: AMP-binding protein [K01897; EC 6.2.1.3]
* NMQ04_13985: AMP-binding protein [K01897; EC 6.2.1.3]
* NMQ04_20200: AMP-binding protein [K01897; EC 6.2.1.3]
* NMQ04_21595: long-chain fatty acid--CoA ligase [K01897; EC 6.2.1.3]
* NMQ04_01940: Crp/Fnr family transcriptional regulator [K10914]
* ribD (NMQ04_09750): bifunctional diaminohydroxyphosphoribosylaminopyrimidine deaminase/5-amino-6-(5-phosphoribosylamino)uracil reductase RibD [K11752; EC 3.5.4.26, 1.1.1.193]
* NMQ04_02040: ABC transporter substrate-binding protein [K15580]
* NMQ04_02045: ABC transporter permease [K15581]
* NMQ04_02050: ABC transporter permease [K15582]
* NMQ04_02055: ABC transporter ATP-binding protein [K10823]
* NMQ04_09440: ABC transporter substrate-binding protein [K02035]
* NMQ04_19540: ABC transporter substrate-binding protein [K02035]
* NMQ04_19545: ABC transporter substrate-binding protein [K02035]
* NMQ04_19535: ABC transporter permease [K02033]
* NMQ04_22145: ABC transporter permease [K02033]
* NMQ04_19530: ABC transporter permease [K02034]
* NMQ04_19525: ABC transporter ATP-binding protein [K02031]
* NMQ04_22135: ABC transporter ATP-binding protein [K02031]
* NMQ04_19520: ATP-binding cassette domain-containing protein [K02032]
* NMQ04_22130: ABC transporter ATP-binding protein [K02032]
* yidC (NMQ04_20950): membrane protein insertase YidC [K03217]
* secE (NMQ04_15850): preprotein translocase subunit SecE [K03073]
* secG (NMQ04_09810): preprotein translocase subunit SecG [K03075]
* secY (NMQ04_15245): preprotein translocase subunit SecY [K03076]
* yajC (NMQ04_09425): preprotein translocase subunit YajC [K03210]
* secA (NMQ04_14375): preprotein translocase subunit SecA [K03070; EC 7.4.2.8]
* ftsY (NMQ04_08330): signal recognition particle-docking protein FtsY [K03110]
* ffh (NMQ04_08350): signal recognition particle protein [K03106; EC 3.6.5.4]
